# Solute transport > channels

Organism: Hordeum vulgare
Source: MapMan bin assignment (PLAZA 5.0)

Solute transport > channels > MIP family (41):
- Horvu_MOREX_2H01G597800
- Horvu_MOREX_1H01G275800
- Horvu_MOREX_6H01G596800
- Horvu_MOREX_6H01G093300
- Horvu_MOREX_3H01G203100
- Horvu_MOREX_4H01G521800
- Horvu_MOREX_7H01G220100
- Horvu_MOREX_2H01G587700
- Horvu_MOREX_6H01G381200
- Horvu_MOREX_2H01G597900
- Horvu_MOREX_7H01G214800
- Horvu_MOREX_5H01G306600
- Horvu_MOREX_2H01G545200
- Horvu_MOREX_2H01G259900
- Horvu_MOREX_3H01G718000
- Horvu_MOREX_2H01G065400
- Horvu_MOREX_3H01G086600
- Horvu_MOREX_6H01G373600
- Horvu_MOREX_5H01G754300
- Horvu_MOREX_6H01G596700
- Horvu_MOREX_3H01G203000
- Horvu_MOREX_4H01G163600
- Horvu_MOREX_7H01G214500
- Horvu_MOREX_6H01G471100
- Horvu_MOREX_4H01G464700
- Horvu_MOREX_7H01G474200
- Horvu_MOREX_4H01G280800
- Horvu_MOREX_7H01G408100
- Horvu_MOREX_2H01G553300
- Horvu_MOREX_5H01G167200
- Horvu_MOREX_7H01G736700
- Horvu_MOREX_4H01G507800
- Horvu_MOREX_5H01G506700
- Horvu_MOREX_5H01G753200
- Horvu_MOREX_5H01G496100
- Horvu_MOREX_2H01G545100
- Horvu_MOREX_6H01G088700
- Horvu_MOREX_7H01G257600
- Horvu_MOREX_6H01G348900
- Horvu_MOREX_1H01G297000
- Horvu_MOREX_3H01G484400

Solute transport > channels > anion channel (SLAC) (10):
Horvu_MOREX_1H01G204600 Horvu_MOREX_1H01G599600 Horvu_MOREX_1H01G599800 Horvu_MOREX_1H01G600000 Horvu_MOREX_1H01G600100 Horvu_MOREX_2H01G576400 Horvu_MOREX_3H01G038200 Horvu_MOREX_3H01G197700 Horvu_MOREX_3H01G221000 Horvu_MOREX_3H01G329000

Solute transport > channels > anion channel (QUAC/ALMT) (8):
- Horvu_MOREX_6H01G449800
- Horvu_MOREX_7H01G267800
- Horvu_MOREX_7H01G471000
- Horvu_MOREX_2H01G582800
- Horvu_MOREX_7H01G246700
- Horvu_MOREX_6H01G387900
- Horvu_MOREX_2H01G443700
- Horvu_MOREX_1H01G313900

Solute transport > channels > copper cation channel (COPT) (4):
Horvu_MOREX_2H01G260800, Horvu_MOREX_2H01G441000, Horvu_MOREX_3H01G453400, Horvu_MOREX_5H01G355900

Solute transport > channels > magnesium cation transporter (MMgT) (1):
Horvu_MOREX_5H01G138200

Solute transport > channels > calcium-dependent anion channel (Ca-ClC) (1):
Horvu_MOREX_3H01G395100

Solute transport > channels > MCU calcium uniporter complex (7):
- Horvu_MOREX_3H01G490400
- Horvu_MOREX_4H01G158800
- Horvu_MOREX_7H01G104200
- Horvu_MOREX_2H01G524600
- Horvu_MOREX_5H01G250200
- Horvu_MOREX_1H01G284400
- Horvu_MOREX_6H01G333800

Solute transport > channels > fluoride anion export channel (FEX) (1):
Horvu_MOREX_1H01G348100

Solute transport > channels > mechanosensitive ion channel (Piezo) (1):
Horvu_MOREX_3H01G281900

Solute transport > channels > VIC superfamily (41):
Horvu_MOREX_1H01G122400, Horvu_MOREX_1H01G209900, Horvu_MOREX_1H01G414200, Horvu_MOREX_1H01G419000, Horvu_MOREX_2H01G465800, Horvu_MOREX_2H01G505200, Horvu_MOREX_2H01G525700, Horvu_MOREX_2H01G714900, Horvu_MOREX_3H01G184700, Horvu_MOREX_3H01G342500, Horvu_MOREX_3H01G350300, Horvu_MOREX_3H01G350900, Horvu_MOREX_3H01G369500, Horvu_MOREX_3H01G387400, Horvu_MOREX_3H01G404900, Horvu_MOREX_3H01G437000, Horvu_MOREX_3H01G465400, Horvu_MOREX_3H01G507100, Horvu_MOREX_4H01G013700, Horvu_MOREX_4H01G126400, Horvu_MOREX_5H01G302300, Horvu_MOREX_5H01G378700, Horvu_MOREX_5H01G528700, Horvu_MOREX_5H01G546200, Horvu_MOREX_5H01G568300,
Horvu_MOREX_5H01G568800, Horvu_MOREX_5H01G573800, Horvu_MOREX_5H01G717900, Horvu_MOREX_6H01G019000, Horvu_MOREX_6H01G219100, Horvu_MOREX_6H01G279100, Horvu_MOREX_6H01G320300, Horvu_MOREX_6H01G348100, Horvu_MOREX_6H01G440800, Horvu_MOREX_6H01G494900, Horvu_MOREX_6H01G527400, Horvu_MOREX_7H01G172800, Horvu_MOREX_7H01G232700, Horvu_MOREX_7H01G233000, Horvu_MOREX_7H01G233200, Horvu_MOREX_7H01G456900

Solute transport > channels > CorA family (11):
- Horvu_MOREX_1H01G335300
- Horvu_MOREX_2H01G522100
- Horvu_MOREX_3H01G310400
- Horvu_MOREX_3H01G354600
- Horvu_MOREX_3H01G508100
- Horvu_MOREX_3H01G508200
- Horvu_MOREX_3H01G571200
- Horvu_MOREX_4H01G026400
- Horvu_MOREX_5H01G557500
- Horvu_MOREX_7H01G421200
- Horvu_MOREX_7H01G678100

Solute transport > channels > AMT family (8):
Horvu_MOREX_3H01G506500, Horvu_MOREX_5H01G705700, Horvu_MOREX_5H01G563900, Horvu_MOREX_2H01G534000, Horvu_MOREX_1H01G453600, Horvu_MOREX_6H01G341900, Horvu_MOREX_3H01G541000, Horvu_MOREX_3H01G506600

Solute transport > channels > mechanosensitive ion channel (MSL) (10):
Horvu_MOREX_7H01G624300, Horvu_MOREX_5H01G015200, Horvu_MOREX_6H01G383500, Horvu_MOREX_2H01G574300, Horvu_MOREX_7H01G501300, Horvu_MOREX_6H01G095800, Horvu_MOREX_2H01G586800, Horvu_MOREX_4H01G498400, Horvu_MOREX_5H01G417000, Horvu_MOREX_7H01G189400

Solute transport > channels > mechanosensitive cation channel (MCA) (1):
Horvu_MOREX_4H01G418000

Solute transport > channels > calcium-permeable channel (OSCA) (14):
Horvu_MOREX_1H01G029100, Horvu_MOREX_1H01G047100, Horvu_MOREX_1H01G322900, Horvu_MOREX_1H01G395400, Horvu_MOREX_2H01G362700, Horvu_MOREX_2H01G381000, Horvu_MOREX_3H01G277800, Horvu_MOREX_3H01G653200, Horvu_MOREX_4H01G021900, Horvu_MOREX_4H01G059500, Horvu_MOREX_4H01G474000, Horvu_MOREX_5H01G011100, Horvu_MOREX_5H01G011200, Horvu_MOREX_5H01G115200

Solute transport > channels > chloride anion channel (VCCN) (1):
- Horvu_MOREX_4H01G524100

Solute transport > channels > ligand-gated cation channel (GLR) (29):
- Horvu_MOREX_1H01G555900
- Horvu_MOREX_2H01G304500
- Horvu_MOREX_2H01G386700
- Horvu_MOREX_2H01G645300
- Horvu_MOREX_5H01G056300
- Horvu_MOREX_5H01G365000
- Horvu_MOREX_5H01G365100
- Horvu_MOREX_5H01G365200
- Horvu_MOREX_5H01G365700
- Horvu_MOREX_5H01G365800
- Horvu_MOREX_5H01G366100
- Horvu_MOREX_5H01G366300
- Horvu_MOREX_5H01G366400
- Horvu_MOREX_5H01G368200
- Horvu_MOREX_5H01G418900
- Horvu_MOREX_5H01G419500
- Horvu_MOREX_6H01G056700
- Horvu_MOREX_6H01G057000
- Horvu_MOREX_6H01G057100
- Horvu_MOREX_6H01G526300
- Horvu_MOREX_6H01G526700
- Horvu_MOREX_7H01G173000
- Horvu_MOREX_7H01G173100
- Horvu_MOREX_7H01G173300
- Horvu_MOREX_7H01G173500
- Horvu_MOREX_7H01G173600
- Horvu_MOREX_7H01G174800
- Horvu_MOREX_7H01G174900
- Horvu_MOREX_7H01G622200

Identifier: 24.3
Parent bin: Solute transport
Child terms with annotated genes: Solute transport > channels > MIP family (41); Solute transport > channels > anion channel (SLAC) (10); Solute transport > channels > anion channel (QUAC/ALMT) (8); Solute transport > channels > copper cation channel (COPT) (4); Solute transport > channels > magnesium cation transporter (MMgT) (1); Solute transport > channels > calcium-dependent anion channel (Ca-ClC) (1); Solute transport > channels > MCU calcium uniporter complex (7); Solute transport > channels > fluoride anion export channel (FEX) (1); Solute transport > channels > mechanosensitive ion channel (Piezo) (1); Solute transport > channels > VIC superfamily (41); Solute transport > channels > CorA family (11); Solute transport > channels > AMT family (8); Solute transport > channels > mechanosensitive ion channel (MSL) (10); Solute transport > channels > mechanosensitive cation channel (MCA) (1); Solute transport > channels > calcium-permeable channel (OSCA) (14); Solute transport > channels > chloride anion channel (VCCN) (1); Solute transport > channels > ligand-gated cation channel (GLR) (29)
